ATP-dependent chromatin remodeling - Hordeum vulgare subsp. vulgare (domesticated barley)
KEGG pathway hvg03082
Organism: Hordeum vulgare subsp. vulgare (domesticated barley) (Eukaryotes > Plants > Monocots > Grass family)
Genes are placed on KEGG's reference pathway by orthology. The organism may not use every step.
Class: Genetic Information Processing > Chromosome

[Genes]
* 123446844: DNA polymerase epsilon subunit 3 [K02326; EC 2.7.7.7]
* 123449672: RuvB-like protein 1 [K04499; EC 5.6.2.4]
* 123402944: histone deacetylase 1/2 [K06067; EC 3.5.1.98]
* 123404168: histone deacetylase 1/2 [K06067; EC 3.5.1.98]
* 123407335: histone deacetylase 1/2 [K06067; EC 3.5.1.98]
* 123426647: histone deacetylase 1/2 [K06067; EC 3.5.1.98]
* 123425027: transformation/transcription domain-associated protein [K08874]
* 123400180: histone-binding protein RBBP4 [K10752]
* 123444247: histone-binding protein RBBP4 [K10752]
* 123452123: histone-binding protein RBBP4 [K10752]
* 123398895: histone H2A-like [K11251]
* 123411592: histone H2A [K11251]
* 123413521: protein H2A.6-like [K11251]
* 123418613: protein H2A.5-like [K11251]
* 123425799: histone H2A.4 [K11251]
* 123442117: histone H2A-like [K11251]
* 123447786: histone H2A.2.1 [K11251]
* 123451066: probable histone H2AXa [K11251]
* 123452687: enhancer of polycomb-like protein [K11322]
* 123448205: DNA methyltransferase 1-associated protein 1 [K11324]
* 123401347: actin-related protein 4 [K11340]
* 123401356: SWI/SNF-related matrix-associated actin-dependent regulator of chromatin subfamily A member 2/4 [K11647; EC 5.6.2.-]
* 123423952: SWI/SNF-related matrix-associated actin-dependent regulator of chromatin subfamily B member 1 [K11648]
* 123451881: SWI/SNF complex subunit SWI3C homolog [K11649]
* 123426518: SWI/SNF-related matrix-associated actin-dependent regulator of chromatin subfamily D [K11650]
* 123442674: probable chromatin-remodeling complex ATPase chain [K11654; EC 5.6.2.-]
* 123407774: helicase SRCAP/SWR1 [K11661; EC 5.6.2.-]
* 123428445: actin-related protein 6 [K11662]
* 123397647: zinc finger HIT domain-containing protein 1 [K11663]
* 123448614: chromatin-remodeling ATPase INO80 [K11665; EC 5.6.2.-]
* 123398482: nuclear factor related to kappa-B-binding protein [K11671]
* 123424374: actin-related protein 8 [K11673]
